Organism: Piloderma croceum F 1598. Proteins placed by automatic annotation (unreviewed entries).

Member: deoxyhypusine monooxygenase (EC 1.14.99.29). Genes: LIA1 (PILCRDRAFT_813042, A0A0C3GBQ0)
  [eIF5A protein]-deoxyhypusine + AH2 + O2 = [eIF5A protein]-hypusine + A + H2O [RHEA:14101]

Pathway: eIF5A hypusination (protein modification) in Piloderma croceum F 1598.
